Beta-alanine metabolism in Lachnospiraceae nov ERR2221389
Subsystem of AGORA2 Lachnospiraceae nov ERR2221389, a genome-scale metabolic model of Lachnospiraceae nov ERR2221389, version 2.01. It holds 3 reactions and 2 genes.
Reactions are grouped by the subsystem they have in other AGORA2 strains.

reaction | equation | compartment | EC | gene rule | PMID
Aminobutyraldehyde Dehydrogenase | 4-Aminobutanal + H2O + NAD+ => 4-Aminobutanoate + 2 H+ + NADH | cytoplasm | 1.2.1.-, 1.2.1.19, 1.2.1.3 | ERR2221389.contigs.RAST.CDS.4339 or ERR2221389.contigs.RAST.CDS.2286 | -
4-Aminobutyraldehyde:nad[c]+ oxidoreductase | 4-Aminobutanal + H2O + NADP+ <=> 4-Aminobutanoate + 2 H+ + NADPH | cytoplasm | 1.2.1.3 | ERR2221389.contigs.RAST.CDS.2286 or ERR2221389.contigs.RAST.CDS.4339 | -
Beta-Aminopropion Aldehyde:NAD+ Oxidoreductase | beta-Aminopropion aldehyde + H2O + NAD+ => beta-alanine + 2 H+ + NADH | cytoplasm | - | ERR2221389.contigs.RAST.CDS.2286 or ERR2221389.contigs.RAST.CDS.4339 | -